Pathway: Vitamin B6 metabolism - Pieris napi (green-veined white)
KEGG pathway pnap00750
Organism: Pieris napi (green-veined white) (Eukaryotes > Animals > Insects > Lepidoptera)
Derived from the reference map by orthology, which does not show that the pathway is active here.
Class: Metabolism > Metabolism of cofactors and vitamins

[Reactions]
  2-Oxo-3-hydroxy-4-phosphobutanoate <=> O-Phospho-4-hydroxy-L-threonine. O-Phospho-4-hydroxy-L-threonine + 2-Oxoglutarate <=> 2-Oxo-3-hydroxy-4-phosphobutanoate + L-Glutamate (R05085, EC 2.6.1.52). Catalysed by phosphoserine aminotransferase: Psat1 (125052910).
  Pyridoxine phosphate => Pyridoxal phosphate. Pyridoxine phosphate + Oxygen <=> Hydrogen peroxide + Pyridoxal phosphate (R00278, EC 1.4.3.5). Catalysed by pyridoxamine 5'-phosphate oxidase: Pnpo (125053643).
  Pyridoxal => Pyridoxal phosphate. ATP + Pyridoxal <=> ADP + Pyridoxal phosphate (R00174, EC 2.7.1.35). Catalysed by pyridoxine kinase: Pdxk (125053990).
  Pyridoxine <=> Pyridoxal. Pyridoxine + Oxygen <=> Pyridoxal + Hydrogen peroxide (R01711, EC 1.4.3.5). Catalysed by pyridoxamine 5'-phosphate oxidase: Pnpo.
  Pyridoxine => Pyridoxine phosphate. ATP + Pyridoxine <=> ADP + Pyridoxine phosphate (R01909, EC 2.7.1.35). Catalysed by pyridoxine kinase: Pdxk.
  Pyridoxamine phosphate => Pyridoxal phosphate. Pyridoxamine phosphate + H2O + Oxygen <=> Pyridoxal phosphate + Ammonia + Hydrogen peroxide (R00277, EC 1.4.3.5). Catalysed by pyridoxamine 5'-phosphate oxidase: Pnpo.
  Pyridoxamine <=> Pyridoxal. Pyridoxamine + H2O + Oxygen <=> Pyridoxal + Ammonia + Hydrogen peroxide (R01710, EC 1.4.3.5). Catalysed by pyridoxamine 5'-phosphate oxidase: Pnpo.
  Pyridoxamine => Pyridoxamine phosphate. ATP + Pyridoxamine <=> ADP + Pyridoxamine phosphate (R02493, EC 2.7.1.35). Catalysed by pyridoxine kinase: Pdxk.
